A KEGG organism pathway
Organism: Deinococcus geothermalis (Prokaryotes > Bacteria > Deinococcota > Deinococcus)
Genes are placed on KEGG's reference pathway by orthology. The organism may not use every step.

## Genes
Dgeo_1847: SecY protein [K03076]
Dgeo_0644: SecE subunit of protein translocation complex [K03073]
Dgeo_1345: preprotein translocase, SecG subunit [K03075]
Dgeo_1239: protein-export membrane protein SecD [K12257]
Dgeo_1565: 60 kDa inner membrane insertion protein [K03217]
Dgeo_1058: preprotein translocase, SecA subunit [K03070; EC 7.4.2.8]
Dgeo_1440: signal recognition particle GTPase [K03106; EC 3.6.5.4]
ffs (Dgeo_R0056): SRP RNA; RNA component of signal recognition particle [K01983]
Dgeo_0730: signal recognition particle-docking protein FtsY [K03110]
Dgeo_0605: twin-arginine translocation protein, TatA/E family [K03116]
Dgeo_1396: twin-arginine translocation protein, TatA/E family [K03116]
Dgeo_1964: Sec-independent protein translocase component TatA/E family [K03116]
Dgeo_1965: Sec-independent protein translocase TatC [K03118]
Dgeo_1076: Peptidase S26A, signal peptidase I [K03100; EC 3.4.21.89]
Dgeo_1649: signal peptidase I. Serine peptidase. MEROPS family S26A [K03100; EC 3.4.21.89]
Dgeo_2249: lipoprotein signal peptidase [K03101; EC 3.4.23.36]
Dgeo_2580: lipoprotein signal peptidase [K03101; EC 3.4.23.36]

Name of this pathway: Protein export - Deinococcus geothermalis
KEGG pathway dge03060
Class: Genetic Information Processing > Folding, sorting and degradation

The protein export is the active transport of proteins from the cytoplasm to the exterior of the cell, or to the periplasmic compartment in Gram-negative bacteria. The sec dependent pathway is the general protein export system that transports newly synthesized proteins into or across the cell membrane. The translocation channel is formed from a conserved trimeric membrane protein complex, called the Sec61/SecY complex. The twin-arginine translocation (Tat) pathway is another protein transport system that transports folded proteins in bacteria, archaea, and chloroplasts. Many Tat systems comprise three functionally different membrane proteins, TatA, TatB, and TatC, but TatA and TatE seem to have overlapping functions, with TatA having by far the more important role.
